# Methane metabolism - Brasilonema octagenarum
KEGG pathway box00680
Organism: Brasilonema octagenarum (Prokaryotes > Bacteria > Cyanobacteriota > Brasilonema)
Derived from the reference map by orthology, which does not show that the pathway is active here.
Only part of this genome's gene assignments is listed here.
Class: Metabolism > Energy metabolism

Methane is metabolized principally by methanotrophs and methanogens in the global carbon cycle. Methanotrophs consume methane as the only source of carbon, while methanogens produce methane as a metabolic byproduct. Methylotrophs, which are microorganisms that can obtain energy for growth by oxidizing one-carbon compounds, such as methanol and methane, are situated between methanotrophs and methanogens. Methanogens can obtain energy for growth by converting a limited number of substrates to methane under anaerobic conditions. Three types of methanogenic pathways are known: CO2 to methane, methanol to methane, and acetate to methane. Methanogens use 2-mercaptoethanesulfonate (CoM; coenzyme M) as the terminal methyl carrier in methanogenesis and have four enzymes for CoM biosynthesis. Coenzyme B-Coenzyme M heterodisulfide reductase (Hdr), requiring for the final reaction steps of methanogenic pathway, is divided into two types: cytoplasmic HdrABC in most methanogens and membrane-bound HdrED in Methanosarcina species. In methanotrophs and methyltrophs methane is oxidized to form formaldehyde, which is at the diverging point for further oxidation to CO2 for energy source and assimilation for biosynthesis. There are three pathways that convert formaldehyde to C2 or C3 compounds: serine pathway, ribulose monophosphate pathway, and xylulose monophosphate pathway. The first two pathways are found in prokaryotes and the third is found in yeast. As a special case of methylotrophs, various amines can be used as carbon sources in trimethylamine metabolism.

## Reactions
- Glycine => L-Serine. 5,10-Methylenetetrahydrofolate + Glycine + H2O <=> Tetrahydrofolate + L-Serine (R00945, EC 2.1.2.1). Catalysed by glycine hydroxymethyltransferase: glyA (DP113_03580).
- Phosphoenolpyruvate => Oxaloacetate. Orthophosphate + Oxaloacetate <=> H2O + Phosphoenolpyruvate + CO2 (R00345, EC 4.1.1.31). Catalysed by phosphoenolpyruvate carboxylase: DP113_21995.
- Oxaloacetate => (S)-Malate. (S)-Malate + NAD+ <=> Oxaloacetate + NADH + H+ (R00342, EC 1.1.1.37). Catalysed by malate dehydrogenase: mdh (DP113_07535).
- Acetate <=> Acetyl-CoA. ATP + Acetate + CoA <=> AMP + Diphosphate + Acetyl-CoA (R00235, EC 6.2.1.1). Catalysed by acetyl-CoA synthetase: acs (DP113_30300).
- (2R)-3-Sulfolactate => 3-Sulfopyruvate. (2R)-3-Sulfolactate + NAD+ <=> 3-Sulfopyruvate + NADH + H+ (R07136, EC 1.1.1.37). Catalysed by malate dehydrogenase: mdh.
- Glycerone phosphate <=> D-Fructose 1,6-bisphosphate. D-Fructose 1,6-bisphosphate <=> Glycerone phosphate + D-Glyceraldehyde 3-phosphate (R01068, EC 4.1.2.13). Catalysed by fructose-bisphosphate aldolase, class II: fba (DP113_06525).
- D-Fructose 1,6-bisphosphate => D-Fructose 6-phosphate. D-Fructose 1,6-bisphosphate + H2O <=> D-Fructose 6-phosphate + Orthophosphate (R00762, EC 3.1.3.11). Catalysed by fructose-1,6-bisphosphatase II / sedoheptulose-1,7-bisphosphatase: glpX (DP113_06635).
- 3-Phospho-D-glycerate => 3-Phosphonooxypyruvate. 3-Phospho-D-glycerate + NAD+ <=> 3-Phosphonooxypyruvate + NADH + H+ (R01513, EC 1.1.1.95). Catalysed by D-3-phosphoglycerate dehydrogenase / 2-oxoglutarate reductase: DP113_24035.
- L-Serine => 5,10-Methylenetetrahydromethanopterin. L-Serine + 5,6,7,8-Tetrahydromethanopterin <=> 5,10-Methylenetetrahydromethanopterin + Glycine + H2O (R09099, EC 2.1.2.1). Catalysed by glycine hydroxymethyltransferase: glyA.
- Pyruvate => Phosphoenolpyruvate. ATP + Pyruvate + H2O <=> AMP + Phosphoenolpyruvate + Orthophosphate (R00199, EC 2.7.9.2). Catalysed by pyruvate, water dikinase: DP113_03955.
- S-(Hydroxymethyl)glutathione => S-Formylglutathione. S-(Hydroxymethyl)glutathione + NAD+ <=> S-Formylglutathione + NADH + H+ (R06983, EC 1.1.1.284). Catalysed by S-(hydroxymethyl)glutathione dehydrogenase / alcohol dehydrogenase: DP113_20160.
- S-Formylglutathione => Formate. S-Formylglutathione + H2O <=> Formate + Glutathione (R00527, EC 3.1.2.12). Catalysed by S-formylglutathione hydrolase: fghA (DP113_22445).
